Organism: Tropicibacter naphthalenivorans. Proteins placed by automatic annotation (unreviewed entries).

Sub-pathway: GMP from XMP (L-Gln route)
Step 1 of 1: GMP synthase (glutamine-hydrolyzing) (EC 6.3.5.2). Genes: guaA_3 (TRN7648_01181, A0A0P1GNK9)
  XMP + L-glutamine + ATP + H2O = GMP + L-glutamate + AMP + diphosphate + 2 H(+) [RHEA:11680]

Pathway: GMP biosynthesis (purine metabolism) in Tropicibacter naphthalenivorans.
